Adipocytokine signaling pathway - Acanthisitta chloris (rifleman)
KEGG pathway achl04920
Organism: Acanthisitta chloris (rifleman) (Eukaryotes > Animals > Birds > Passeriformes)
Projected from a reference pathway through KEGG orthologs, so not all of it need apply to this organism.
Class: Organismal Systems > Endocrine system

Interactions and regulation (reference wiring, genes placed by orthology):
  Key: -> activation, -| inhibition, => induced expression, =| repressed expression, --- binding, -+- dissociation, ..> indirect effect, -/- lost interaction, ... state change.
  TNFRSF1A -> TRADD
  TRADD -> 103808775 [TRAF2]
  103808775 [TRAF2] -> MTOR; MAPK9/MAPK8/103812215 [JNK]; CHUK/IKBKB (indirect effect)
  MTOR -| 103802148 [IRS2]
  CHUK/IKBKB phosphorylates NFKBIA/103798482 [NFKBIE]
  CHUK/IKBKB -| 103802148 [IRS2] (phosphorylation)
  MAPK9/MAPK8/103812215 [JNK] -| 103802148 [IRS2] (phosphorylation)
  TNFRSF1B -> 103808775 [TRAF2]
  NFKB1 -+- NFKBIA/103798482 [NFKBIE]
  103801923 [AKT] is linked to N-Acylsphingosine (relation type not given)
  CD36 is linked to Fatty acid (relation type not given)
  LEPR -> JAK2
  LEPR -> PPARA; STK11 (indirect effect)
  JAK2 -> STAT3; PTPN11/103807112 [PTPN11] (phosphorylation)
  STAT3 => POMC; CPT1A
  STAT3 =| PPARGC1A; AGRP; NPY
  CPT1A is linked to ACSL4 group (ACSL4, ACSL6, ACSL5, ACSL3, ACSL1, ACSBG1, ACSBG2) via Acyl-CoA
  ACSL4 group is linked to Fatty acid (relation type not given)
  PPARA => CPT1A
  PPARA is linked to Long-chain fatty acid (relation type not given)
  STK11 -> PRKAA2 group (PRKAA2, PRKAA1, PRKAB1, PRKAB2, PRKAG3, PRKAG2) (phosphorylation)
  PRKAA2 group -> 103804994 [SLC2A1] (indirect effect)
  PRKAA2 group -| PCK1; G6PC2/G6PC1/G6PC3 (indirect effect)
  PRKAA2 group -| ACACB (phosphorylation)
  ACACB is linked to CPT1A via Malonyl-CoA
  ADIPOQ -> ADIPOR2/ADIPOR1
  ADIPOR2/ADIPOR1 -> PPARA (indirect effect)
  ADIPOR2/ADIPOR1 --- APPL1
  Calcium cation -> CAMKK2
  CAMKK2 -> PRKAA2 group (phosphorylation)
  RXRG/103800836 [RXRA] is linked to 9-cis-Retinoic acid (relation type not given)

Genes:
  TNFRSF1A (103799439): tumor necrosis factor receptor superfamily member 1A [K03158]
  TRADD (103802159): tumor necrosis factor receptor type 1-associated DEATH domain protein [K03171]
  TNFRSF1B (103811159): LOW QUALITY PROTEIN: tumor necrosis factor receptor superfamily member 1B [K05141]
  103808775: TNF receptor-associated factor 2-like [K03173; EC 2.3.2.27]
  MTOR (103812117): serine/threonine-protein kinase mTOR [K07203; EC 2.7.11.1]
  MAPK9 (103806889): mitogen-activated protein kinase 9 isoform X1 [K04440; EC 2.7.11.24]
  MAPK8 (103811480): mitogen-activated protein kinase 8 isoform X1 [K04440; EC 2.7.11.24]
  103812215: mitogen-activated protein kinase 10 isoform X1 [K04440; EC 2.7.11.24]
  CHUK (103805825): inhibitor of nuclear factor kappa-B kinase subunit alpha [K04467; EC 2.7.11.10]
  IKBKB (103798520): inhibitor of nuclear factor kappa-B kinase subunit beta [K07209; EC 2.7.11.10]
  NFKBIA (103799024): NF-kappa-B inhibitor alpha [K04734]
  103798482: NF-kappa-B inhibitor epsilon-like [K05872]
  NFKB1 (103807532): nuclear factor NF-kappa-B p105 subunit [K02580]
  103802148: LOW QUALITY PROTEIN: insulin receptor substrate 2-B-like [K07187]
  103801923: RAC-gamma serine/threonine-protein kinase isoform X1 [K04456; EC 2.7.11.1]
  CD36 (103798167): LOW QUALITY PROTEIN: platelet glycoprotein 4 [K06259]
  ACSL4 (103798025): long-chain-fatty-acid--CoA ligase 4 isoform X1 [K01897; EC 6.2.1.3]
  ACSL6 (103802664): long-chain-fatty-acid--CoA ligase 6 isoform X1 [K01897; EC 6.2.1.3]
  ACSL5 (103802903): long-chain-fatty-acid--CoA ligase 5 [K01897; EC 6.2.1.3]
  ACSL3 (103803928): long-chain-fatty-acid--CoA ligase 3 [K01897; EC 6.2.1.3]
  ACSL1 (103808297): long-chain-fatty-acid--CoA ligase 1 isoform X1 [K01897; EC 6.2.1.3]
  ACSBG1 (103807519): long-chain-fatty-acid--CoA ligase ACSBG1 [K15013; EC 6.2.1.3]
  ACSBG2 (103808407): long-chain-fatty-acid--CoA ligase ACSBG2 [K15013; EC 6.2.1.3]
  LEPR (103803448): LOW QUALITY PROTEIN: leptin receptor [K05062]
  JAK2 (103805982): tyrosine-protein kinase JAK2 [K04447; EC 2.7.10.2]
  STAT3 (103797727): signal transducer and activator of transcription 3 isoform X1 [K04692]
  POMC (103797412): pro-opiomelanocortin [K05228]
  AGRP (103810678): agouti-related protein [K05231]
  NPY (103801820): pro-neuropeptide Y [K05232]
  PPARGC1A (103807277): peroxisome proliferator-activated receptor gamma coactivator 1-alpha [K07202]
  PCK1 (103799799): phosphoenolpyruvate carboxykinase, cytosolic [GTP] isoform X1 [K01596; EC 4.1.1.32]
  G6PC2 (103803588): glucose-6-phosphatase 2 isoform X1 [K01084; EC 3.1.3.9]
  G6PC1 (103808798): glucose-6-phosphatase [K01084; EC 3.1.3.9]
  G6PC3 (103812038): glucose-6-phosphatase 3 [K01084; EC 3.1.3.9]
  PTPN11 (103804076): tyrosine-protein phosphatase non-receptor type 11 [K07293; EC 3.1.3.48]
  103807112: tyrosine-protein phosphatase non-receptor type 11-like [K07293; EC 3.1.3.48]
  PPARA (103809670): peroxisome proliferator-activated receptor alpha [K07294]
  103800836: retinoic acid receptor RXR-alpha [K08524]
  RXRG (103809022): retinoic acid receptor RXR-gamma isoform X1 [K08526]
  ADIPOQ (103804623): adiponectin [K07296]
  ADIPOR2 (103806125): adiponectin receptor protein 2 [K07297]
  ADIPOR1 (103809943): adiponectin receptor protein 1 [K07297]
  APPL1 (103801356): DCC-interacting protein 13-alpha [K08733]
  STK11 (103799764): serine/threonine-protein kinase STK11 [K07298; EC 2.7.11.1]
  CAMKK2 (103810655): calcium/calmodulin-dependent protein kinase kinase 2 [K07359; EC 2.7.11.17]
  PRKAA2 (103807193): LOW QUALITY PROTEIN: 5'-AMP-activated protein kinase catalytic subunit alpha-2 [K07198; EC 2.7.11.31]
  PRKAA1 (103809143): 5'-AMP-activated protein kinase catalytic subunit alpha-1 [K07198; EC 2.7.11.31]
  PRKAB1 (103809016): 5'-AMP-activated protein kinase subunit beta-1 isoform X1 [K07199]
  PRKAB2 (103811089): 5'-AMP-activated protein kinase subunit beta-2 isoform X1 [K07199]
  PRKAG3 (103804611): 5'-AMP-activated protein kinase subunit gamma-3 [K07200]
  PRKAG2 (103808107): 5'-AMP-activated protein kinase subunit gamma-2 [K07200]
  ACACB (103808394): acetyl-CoA carboxylase 2 [K01946; EC 6.4.1.2, 6.3.4.14, 2.1.3.15]
  CPT1A (103802955): carnitine O-palmitoyltransferase 1, liver isoform [K08765; EC 2.3.1.21]
  103804994: solute carrier family 2, facilitated glucose transporter member 1 [K07299]
